Nucleotide Salvage Pathway in Pseudosphingobacterium domesticum DSM 18733
Subsystem of EMBL GEMs Pseudosphingobacterium domesticum DSM 18733, a genome-scale metabolic model of Pseudosphingobacterium domesticum DSM 18733. It holds 87 reactions and 49 genes.
The model file names no subsystems; reactions are grouped by the subsystem or pathway that their identifiers have in BiGG, VMH, KEGG or MetaCyc, so a group may be only a fragment of its pathway.

1. Adenylate kinase, EC 2.7.4.3
   AMP + ATP ⇌ 2 ADP  (cytosol)
   Genes: WP_093331772.1

2. Adentylate kinase (GTP), EC 2.7.4.4
   AMP + GTP ⇌ ADP + GDP  (cytosol)
   Genes: WP_093328719.1 or WP_093331772.1

3. AMP nucleosidase, EC 3.2.2.4
   AMP + H2O → Adenine + Alpha-D-Ribose 5-phosphate  (cytosol)
   Genes: WP_093324568.1

4. Adenine deaminase, EC 3.5.4.2
   Adenine + H+ + H2O → Hypoxanthine + Ammonium  (cytosol)
   Genes: WP_093322389.1 or WP_093329424.1

5. Hypoxanthine dehydrogenase, EC 1.17.1.4
   H2O + Hypoxanthine + NAD+ → H+ + NADH + Xanthine  (cytosol)
   Genes: WP_093322868.1 or WP_093322870.1 or WP_093322873.1 or WP_093322874.1

6. Purine-nucleoside phosphorylase (Xanthosine), EC 2.4.2.1
   Phosphate + Xanthosine ⇌ Alpha-D-Ribose 1-phosphate + Xanthine  (cytosol)
   Genes: WP_093331747.1

7. Purine-nucleoside phosphorylase (Adenosine), EC 2.4.2.1
   Adenosine + Phosphate ⇌ Adenine + Alpha-D-Ribose 1-phosphate  (cytosol)
   Genes: WP_093331747.1

8. Adenine phosphoribosyltransferase, EC 2.4.2.8
   Adenine + 5-Phospho-alpha-D-ribose 1-diphosphate → AMP + Diphosphate  (cytosol)
   Genes: WP_093327265.1

9. Purine-nucleoside phosphorylase (Deoxyadenosine), EC 2.4.2.1
   Deoxyadenosine + Phosphate ⇌ 2-Deoxy-D-ribose 1-phosphate + Adenine  (cytosol)
   Genes: WP_093331747.1

10. Deoxyuridine phosphorylase, EC 2.4.2.4
   Deoxyuridine + Phosphate ⇌ 2-Deoxy-D-ribose 1-phosphate + Uracil  (cytosol)
   Genes: WP_093331747.1

11. Purine-nucleoside phosphorylase (Deoxyguanosine), EC 2.4.2.4
   Deoxyguanosine + Phosphate ⇌ 2-Deoxy-D-ribose 1-phosphate + Guanine  (cytosol)
   Genes: WP_093331747.1

12. Purine-nucleoside phosphorylase (Deoxyinosine), EC 2.4.2.4
   Deoxyinosine + Phosphate ⇌ 2-Deoxy-D-ribose 1-phosphate + Hypoxanthine  (cytosol)
   Genes: WP_093331747.1

13. Hypoxanthine phosphoribosyltransferase (Hypoxanthine), EC 2.4.2.8
   Hypoxanthine + 5-Phospho-alpha-D-ribose 1-diphosphate → IMP + Diphosphate  (cytosol)
   Genes: WP_093326111.1

14. 5'-nucleotidase (IMP), EC 3.1.3.5
   H2O + IMP → Inosine + Phosphate  (cytosol)
   Genes: WP_093330391.1

15. Purine-nucleoside phosphorylase (Inosine), EC 2.4.2.15
   Inosine + Phosphate ⇌ Hypoxanthine + Alpha-D-Ribose 1-phosphate  (cytosol)
   Genes: WP_093331747.1

16. Purine-nucleoside phosphorylase (Guanosine), EC 2.4.2.15
   Guanosine + Phosphate ⇌ Guanine + Alpha-D-Ribose 1-phosphate  (cytosol)
   Genes: WP_093331747.1

17. Guanine deaminase, EC 3.5.4.3
   Guanine + H+ + H2O → Ammonium + Xanthine  (cytosol)
   Genes: WP_093316293.1

18. Xanthine dehydrogenase, EC 1.17.1.4
   H2O + NAD+ + Xanthine → H+ + NADH + Urate  (cytosol)
   Genes: WP_093322868.1 or WP_093322870.1 or WP_093322873.1 or WP_093322874.1

19. Guanine phosphoribosyltransferase, EC 2.4.2.8
   Guanine + 5-Phospho-alpha-D-ribose 1-diphosphate → GMP + Diphosphate  (cytosol)
   Genes: WP_093326111.1 or WP_093327265.1

20. Guanylate kinase (GMP:ATP), EC 2.7.4.8
   ATP + GMP ⇌ ADP + GDP  (cytosol)
   Genes: WP_093328719.1

21. 5'-nucleotidase (GMP), EC 3.1.3.5
   GMP + H2O → Guanosine + Phosphate  (cytosol)
   Genes: WP_093330391.1

22. Pyrimidine-nucleoside phosphorylase (uracil), EC 2.4.2.3
   Phosphate + Uridine ⇌ Alpha-D-Ribose 1-phosphate + Uracil  (cytosol)
   Genes: WP_093317939.1

23. Uracil phosphoribosyltransferase, EC 2.4.2.9
   5-Phospho-alpha-D-ribose 1-diphosphate + Uracil → Diphosphate + UMP  (cytosol)
   Genes: WP_093326737.1 or WP_093327307.1

24. 5'-nucleotidase (UMP), EC 3.1.3.5
   H2O + UMP → Phosphate + Uridine  (cytosol)
   Genes: WP_093326740.1 or WP_093330391.1

25. Uridine kinase  ATPUridine, EC 2.7.1.48
   ATP + Uridine → ADP + H+ + UMP  (cytosol)
   Genes: WP_093329296.1

26. UMP kinase, EC 2.7.4.4
   ATP + UMP ⇌ ADP + UDP  (cytosol)
   Genes: WP_093324007.1 or WP_093327016.1 or WP_093328405.1

27. Uridine kinase (GTP:Uridine), EC 2.7.1.48
   GTP + Uridine → GDP + H+ + UMP  (cytosol)
   Genes: WP_093329296.1

28. Ap4A synthetase, EC 2.7.7
   2 ATP + H+ → P1,P4-Bis(5'-adenosyl) tetraphosphate + Diphosphate  (cytosol)
   Genes: WP_093331928.1

29. Ap4A hydrolase, EC 3.6.1.41
   P1,P4-Bis(5'-adenosyl) tetraphosphate + H2O → 2 ADP + 2 H+  (cytosol)

30. ATP amine hydrolysis (spontaneous), EC 3.5.4.18
   ATP + H+ + H2O → ITP + Ammonium  (cytosol)
   Genes: none (spontaneous)

31. Adentylate kinase (ITP)
   AMP + ITP ⇌ ADP + IDP  (cytosol)
   Genes: WP_093331772.1

32. Nucleoside-triphosphatase (ITP), EC 3.6.1.5
   H2O + ITP → H+ + IDP + Phosphate  (cytosol)
   Genes: WP_093325946.1

33. Nucleoside triphosphate pyrophosphorylase (itp), EC 3.6.1.8
   H2O + ITP → H+ + IMP + Diphosphate  (cytosol)
   Genes: WP_093318500.1 or WP_093328813.1

34. Cytosine deaminase, EC 3.5.4.1
   Cytosine + H+ + H2O → Ammonium + Uracil  (cytosol)
   Genes: WP_093326488.1

35. Cytidylate kinase (CMP), EC 2.7.4.25
   ATP + CMP ⇌ ADP + CDP  (cytosol)
   Genes: WP_093324007.1 or WP_093328405.1

36. Nucleoside-diphosphate kinase (ATP:CDP), EC 2.7.4.6
   ATP + CDP ⇌ ADP + CTP  (cytosol)
   Genes: WP_093326316.1

37. Nucleoside-triphosphatase (CTP), EC 3.6.1.5
   CTP + H2O → CDP + H+ + Phosphate  (cytosol)
   Genes: WP_093325946.1

38. Ribonucleoside-diphosphate reductase (CDP), EC 1.17.4.1
   CDP + Reduced thioredoxin → DCDP + H2O + Oxidized thioredoxin  (cytosol)
   Genes: WP_093324407.1 or WP_093325277.1 or (WP_093324644.1 and WP_093324647.1 and WP_093324649.1)

39. Cytidylate kinase (dCMP), EC 2.7.4.25
   ATP + DCMP ⇌ ADP + DCDP  (cytosol)
   Genes: WP_093324007.1

40. Nucleoside-diphosphate kinase (ATP:dCDP), EC 2.7.4.6
   ATP + DCDP ⇌ ADP + DCTP  (cytosol)
   Genes: WP_093326316.1

41. DCTP deaminase, EC 3.5.4.13
   DCTP + H+ + H2O → DUTP + Ammonium  (cytosol)
   Genes: WP_093326673.1

42. DUTP diphosphatase, EC 3.6.1.23
   DUTP + H2O → DUMP + H+ + Diphosphate  (cytosol)
   Genes: WP_093318500.1

43. 5'-nucleotidase (dUMP), EC 3.1.3.89
   DUMP + H2O → Deoxyuridine + Phosphate  (cytosol)
   Genes: WP_093326740.1 or WP_093330391.1

44. Deoxyuridine kinase (ATP:Deoxyuridine), EC 2.7.1.21
   ATP + Deoxyuridine → ADP + DUMP + H+  (cytosol)
   Genes: WP_093332066.1

45. Thymidylate synthase, EC 2.1.1.45
   DUMP + 5,10-Methylenetetrahydrofolate → 7,8-Dihydrofolate + DTMP  (cytosol)
   Genes: WP_093321769.1

46. DTMP kinase, EC 2.7.4.9
   ATP + DTMP ⇌ ADP + DTDP  (cytosol)

47. Nucleoside-diphosphate kinase (ATP:dTDP), EC 2.7.4.6
   ATP + DTDP ⇌ ADP + DTTP  (cytosol)
   Genes: WP_093326316.1

48. Nucleoside triphosphate pyrophosphorylase (dttp), EC 3.6.1.19
   DTTP + H2O → DTMP + H+ + Diphosphate  (cytosol)
   Genes: WP_093318500.1

49. 5'-nucleotidase (dTMP), EC 3.1.3.89
   DTMP + H2O → Phosphate + Thymidine  (cytosol)
   Genes: WP_093326740.1 or WP_093330391.1

50. Thymidine kinase (ATP:thymidine), EC 2.7.1.21
   ATP + Thymidine → ADP + DTMP + H+  (cytosol)
   Genes: WP_093332066.1

51. Uridylate kinase (dUMP), EC 2.7.4.9
   ATP + DUMP ⇌ ADP + DUDP  (cytosol)
   Genes: WP_093324007.1

52. Nucleoside-diphosphate kinase (ATP:dUDP), EC 2.7.4.6
   ATP + DUDP ⇌ ADP + DUTP  (cytosol)
   Genes: WP_093326316.1

53. Nucleoside triphosphate pyrophosphorylase (dctp), EC 3.6.1.65
   DCTP + H2O → DCMP + H+ + Diphosphate  (cytosol)
   Genes: WP_093318500.1 or WP_093323957.1 or WP_093324471.1

54. 5'-nucleotidase (dCMP), EC 3.1.3.89
   DCMP + H2O → Deoxycytidine + Phosphate  (cytosol)
   Genes: WP_093330391.1

55. Nucleoside triphosphate pyrophosphorylase (ctp), EC 3.6.1.8
   CTP + H2O → CMP + H+ + Diphosphate  (cytosol)
   Genes: WP_093318500.1 or WP_093323957.1 or WP_093324471.1

56. Diguanylate cyclase
   2 GTP → 2 Diphosphate + Cyclic diguanosine monophosphate  (cytosol)
   Genes: WP_093317854.1 or WP_093321262.1 or WP_093322903.1 or WP_093323503.1 or WP_093324159.1 or WP_093330574.1

57. GTP amine hydrolysis (spontaneous)
   GTP + H+ + H2O → Ammonium + XTP  (cytosol)
   Genes: none (spontaneous)

58. Nucleoside triphosphate pyrophosphorylase (xtp), EC 3.6.1.66
   H2O + XTP → H+ + Diphosphate + Xanthosine 5'-phosphate  (cytosol)
   Genes: WP_093328813.1

59. 5'-nucleotidase (XMP), EC 3.1.3.5
   H2O + Xanthosine 5'-phosphate → Phosphate + Xanthosine  (cytosol)
   Genes: WP_093330391.1

60. Linear diguanylate phosphodiesterase
   H2O + 5-Phosphoguanylyl(3->5)guanosine → 2 GMP + H+  (cytosol)

61. Nucleoside-diphosphate kinase (ATP:GDP), EC 2.7.4.6
   ATP + GDP ⇌ ADP + GTP  (cytosol)
   Genes: WP_093326316.1

62. Nucleoside-diphosphate kinase (ATP:UDP), EC 2.7.4.6
   ATP + UDP ⇌ ADP + UTP  (cytosol)
   Genes: WP_093326316.1

63. Nucleoside triphosphate pyrophosphorylase (utp), EC 3.6.1.8
   H2O + UTP → H+ + Diphosphate + UMP  (cytosol)
   Genes: WP_093318500.1

64. Nicotinate-nucleotide adenylyltransferase, EC 2.7.7.18
   ATP + H+ + Nicotinate D-ribonucleotide ⇌ Deamino-NAD+ + Diphosphate  (cytosol)
   Genes: WP_093328716.1

65. 5'-nucleotidase (CMP), EC 3.1.3.91
   CMP + H2O → Cytidine + Phosphate  (cytosol)
   Genes: WP_093330391.1

66. ATP:cytidine 5'-phosphotransferase, EC 2.7.1.48
   ATP + Cytidine → ADP + CMP + H+  (cytosol)
   Genes: WP_093329296.1

67. Cytidine kinase (GTP), EC 2.7.1.48
   Cytidine + GTP → CMP + GDP + H+  (cytosol)
   Genes: WP_093329296.1

68. 5'-nucleotidase (AMP), EC 3.1.3.5
   AMP + H2O → Adenosine + Phosphate  (cytosol)
   Genes: WP_093330391.1

69. Adenosine kinase, EC 2.7.1.74
   Adenosine + ATP → ADP + AMP + H+  (cytosol)
   Genes: WP_093318444.1 or WP_093328184.1 or WP_093331772.1

70. Nucleoside-triphosphatase (GTP), EC 3.6.5.6
   GTP + H2O → GDP + H+ + Phosphate  (cytosol)
   Genes: WP_093325946.1

71. Nucleoside triphosphate pyrophosphorylase (gtp), EC 3.6.1.8
   GTP + H2O → GMP + H+ + Diphosphate  (cytosol)
   Genes: WP_093318500.1

72. Nucleoside triphosphate pyrophosphorylase (atp), EC 3.6.1.8
   ATP + H2O → AMP + H+ + Diphosphate  (cytosol)
   Genes: WP_093318500.1

73. Ribonucleoside-diphosphate reductase (ADP), EC 1.17.4.1
   ADP + Reduced thioredoxin → DADP + H2O + Oxidized thioredoxin  (cytosol)
   Genes: WP_093324407.1 or WP_093325277.1 or (WP_093324644.1 and WP_093324647.1 and WP_093324649.1)

74. Deoxyadenylate kinase, EC 2.7.4.3
   ATP + DAMP ⇌ ADP + DADP  (cytosol)
   Genes: WP_093331772.1 or WP_093332223.1

75. Nucleoside-diphosphate kinase (ATP:dADP), EC 2.7.4.6
   ATP + DADP ⇌ ADP + DATP  (cytosol)
   Genes: WP_093326316.1

76. DATP amine hydrolysis (spontaneous)
   DATP + H+ + H2O → DITP + Ammonium  (cytosol)
   Genes: none (spontaneous)

77. Nucleoside triphosphate pyrophosphorylase (ditp), EC 3.6.1.66
   DITP + H2O → DIMP + H+ + Diphosphate  (cytosol)
   Genes: WP_093318500.1 or WP_093328813.1

78. 5'-nucleotidase (dIMP)
   DIMP + H2O → Deoxyinosine + Phosphate  (cytosol)

79. Nucleoside triphosphate pyrophosphorylase (datp), EC 3.6.1.19
   DATP + H2O → DAMP + H+ + Diphosphate  (cytosol)
   Genes: WP_093318500.1

80. 5'-nucleotidase (dAMP), EC 3.1.3.89
   DAMP + H2O → Deoxyadenosine + Phosphate  (cytosol)
   Genes: WP_093330391.1

81. Ribonucleoside-diphosphate reductase (GDP), EC 1.17.4.1
   GDP + Reduced thioredoxin → DGDP + H2O + Oxidized thioredoxin  (cytosol)
   Genes: WP_093324407.1 or WP_093325277.1 or (WP_093324644.1 and WP_093324647.1 and WP_093324649.1)

82. Deoxyguanylate kinase (dGMP:ATP), EC 2.7.4.8
   ATP + DGMP ⇌ ADP + DGDP  (cytosol)
   Genes: WP_093328719.1

83. Nucleoside-diphosphate kinase (ATP:dGDP), EC 2.7.4.6
   ATP + DGDP ⇌ ADP + DGTP  (cytosol)
   Genes: WP_093326316.1

84. Nucleoside triphosphate pyrophosphorylase (dgtp), EC 3.6.1.19
   DGTP + H2O → DGMP + H+ + Diphosphate  (cytosol)
   Genes: WP_093318500.1

85. 5'-nucleotidase (dGMP), EC 3.1.3.89
   DGMP + H2O → Deoxyguanosine + Phosphate  (cytosol)
   Genes: WP_093330391.1

86. Nucleoside triphosphate tripolyhydrolase, EC 3.1.5.1
   DGTP + H2O → Deoxyguanosine + Inorganic triphosphate  (cytosol)
   Genes: WP_093326307.1

87. Ribonucleoside-diphosphate reductase (UDP), EC 1.17.4.1
   Reduced thioredoxin + UDP → DUDP + H2O + Oxidized thioredoxin  (cytosol)
   Genes: WP_093324407.1 or WP_093325277.1 or (WP_093324644.1 and WP_093324647.1 and WP_093324649.1)

Genes: WP_093322389.1, WP_093329424.1, WP_093331772.1, WP_093328719.1, WP_093318444.1, WP_093328184.1, WP_093327265.1, WP_093324568.1, WP_093331928.1, WP_093326488.1, WP_093329296.1, WP_093324007.1, WP_093328405.1, WP_093332223.1, WP_093326673.1, WP_093317854.1, WP_093321262.1, WP_093322903.1, WP_093323503.1, WP_093324159.1, WP_093330574.1, WP_093332066.1, WP_093331747.1, WP_093318500.1, WP_093316293.1, WP_093326111.1, WP_093322868.1, WP_093322870.1, WP_093322873.1, WP_093322874.1, WP_093326316.1, WP_093328716.1, WP_093326740.1, WP_093330391.1, WP_093325946.1, WP_093328813.1, WP_093323957.1, WP_093324471.1, WP_093326307.1, WP_093317939.1, WP_093324407.1, WP_093325277.1, WP_093324644.1, WP_093324647.1, WP_093324649.1, WP_093321769.1, WP_093327016.1, WP_093326737.1, WP_093327307.1